A KEGG organism pathway
Organism: Pseudomonas cucumis (Prokaryotes > Bacteria > other Gammaproteobacteria > Pseudomonas)
The steps and any description are KEGG's general ones. This genome's genes are matched to them by orthology.
Only part of this genome's gene assignments is listed here.

Reaction sequence 1 (genes listed for only part of it):
1. L-Lysine => 5-Aminopentanamide. L-Lysine + Oxygen <=> 5-Aminopentanamide + CO2 + H2O (R00449, EC 1.13.12.2). Catalysed by lysine 2-monooxygenase: PSH97_25545.
2. 5-Aminopentanamide => 5-Aminopentanoate. 5-Aminopentanamide + H2O <=> 5-Aminopentanoate + Ammonia (R02273, EC 3.5.1.30). Catalysed by 5-aminopentanamidase: PSH97_25550.
3. 5-Aminopentanoate <=> 5-Oxopentanoate. 5-Aminopentanoate + 2-Oxoglutarate <=> 5-Oxopentanoate + L-Glutamate (R02274, EC 2.6.1.48). Catalysed by 4-aminobutyrate aminotransferase / (S)-3-amino-2-methylpropionate transaminase / 5-aminovalerate transaminase: gabT (PSH97_15550); 5-aminovalerate/4-aminobutyrate aminotransferase: gabT (PSH97_00880).
4. 5-Oxopentanoate <=> Glutarate. 5-Oxopentanoate + NAD+ + H2O <=> Glutarate + NADH + H+ (R02401, EC 1.2.1.20). Catalysed by succinate-semialdehyde dehydrogenase / glutarate-semialdehyde dehydrogenase: gabD (PSH97_00875), PSH97_10325, PSH97_15585, PSH97_16070.
5. Glutarate + 2-Oxoglutarate => (S)-2-Hydroxyglutarate + Succinate. Reaction R12216.
6. (S)-2-Hydroxyglutarate => 2-Oxoglutarate. Reaction R12217.
7. From the product of step 4: Glutarate => Glutaryl-CoA. Reaction R13035.
8. Glutaryl-CoA => Crotonoyl-CoA. Glutaryl-CoA + Electron-transferring flavoprotein <=> Crotonoyl-CoA + Reduced electron-transferring flavoprotein + CO2 (R02488, EC 1.3.8.6). Catalysed by glutaryl-CoA dehydrogenase: PSH97_00570.
9. Crotonoyl-CoA => (S)-3-Hydroxybutanoyl-CoA. (S)-3-Hydroxybutanoyl-CoA <=> Crotonoyl-CoA + H2O (R03026, EC 4.2.1.17). Catalysed by enoyl-CoA hydratase: PSH97_14430; 3-hydroxyacyl-CoA dehydrogenase / enoyl-CoA hydratase / 3-hydroxybutyryl-CoA epimerase: PSH97_09025; 3-hydroxyacyl-CoA dehydrogenase / enoyl-CoA hydratase / 3-hydroxybutyryl-CoA epimerase / enoyl-CoA isomerase: fadB (PSH97_09545).
10. (S)-3-Hydroxybutanoyl-CoA <=> Acetoacetyl-CoA. (S)-3-Hydroxybutanoyl-CoA + NAD+ <=> Acetoacetyl-CoA + NADH + H+ (R01975, EC 1.1.1.35). Catalysed by 3-hydroxyacyl-CoA dehydrogenase / enoyl-CoA hydratase / 3-hydroxybutyryl-CoA epimerase: PSH97_09025; 3-hydroxyacyl-CoA dehydrogenase / enoyl-CoA hydratase / 3-hydroxybutyryl-CoA epimerase / enoyl-CoA isomerase: fadB.
11. Acetoacetyl-CoA => Acetyl-CoA. 2 Acetyl-CoA <=> CoA + Acetoacetyl-CoA (R00238, EC 2.3.1.9). Catalysed by acetyl-CoA C-acetyltransferase: PSH97_03130, PSH97_09020, PSH97_11255, PSH97_14440, PSH97_15385, PSH97_15955.

Reaction sequence 2 (genes listed for only part of it):
1. L-Lysine <=> D-Lysine (R00460, EC 5.1.1.10). Catalysed by amino-acid racemase: PSH97_13005.
2. D-Lysine => 6-Amino-2-oxohexanoate. Reaction R13034.
3. 6-Amino-2-oxohexanoate => Delta1-Piperideine-2-carboxylate. 6-Amino-2-oxohexanoate <=> Delta1-Piperideine-2-carboxylate + H2O (R04175). Non-enzymatic.
4. Delta1-Piperideine-2-carboxylate => L-Pipecolate. L-Pipecolate + NADP+ <=> Delta1-Piperideine-2-carboxylate + NADPH + H+ (R02203, EC 1.5.1.21). Catalysed by delta1-piperideine-2-carboxylate reductase: PSH97_10575, PSH97_13415.
5. L-Pipecolate => (S)-2,3,4,5-Tetrahydropyridine-2-carboxylate. (S)-2,3,4,5-Tetrahydropyridine-2-carboxylate <=> L-Pipecolate (R08414). Catalysed by L-pipecolate oxidase: PSH97_02620.
6. (S)-2,3,4,5-Tetrahydropyridine-2-carboxylate => L-2-Aminoadipate 6-semialdehyde. Reaction R02317.
7. L-2-Aminoadipate 6-semialdehyde => L-2-Aminoadipate. Reaction R13037.
8. L-2-Aminoadipate <=> 2-Oxoadipate. L-2-Aminoadipate + 2-Oxoglutarate <=> 2-Oxoadipate + L-Glutamate (R01939, EC 2.6.1.39). Catalysed by 2-aminoadipate transaminase: PSH97_04335.
9. 2-Oxoadipate => (R)-2-Hydroxyglutarate. 2-Oxoadipate + Oxygen <=> (R)-2-Hydroxyglutarate + CO2 (R13011, EC 1.13.11.93). Catalysed by 2-oxoadipate dioxygenase/decarboxylase: PSH97_11135.
10. (R)-2-Hydroxyglutarate <=> 2-Oxoglutarate (R13036, EC 1.1.-.-). Catalysed by (R)-2-hydroxyglutarate dehydrogenase: PSH97_10570.
11. 2-Oxoglutarate => Succinate. Reaction R12216.

Further reactions:
[Dihydrolipoyllysine-residue succinyltransferase] S-glutaryldihydrolipoyllysine => Glutaryl-CoA. Glutaryl-CoA + Enzyme N6-(dihydrolipoyl)lysine <=> CoA + [Dihydrolipoyllysine-residue succinyltransferase] S-glutaryldihydrolipoyllysine (R02571, EC 2.3.1.61). Catalysed by 2-oxoglutarate dehydrogenase E2 component (dihydrolipoamide succinyltransferase): odhB (PSH97_08320).
Enzyme N6-(dihydrolipoyl)lysine => Enzyme N6-(lipoyl)lysine. Enzyme N6-(dihydrolipoyl)lysine + NAD+ <=> Enzyme N6-(lipoyl)lysine + NADH + H+ (R07618, EC 1.8.1.4). Catalysed by dihydrolipoyl dehydrogenase: lpdA (PSH97_08325), lpdA (PSH97_12240), lpdA (PSH97_28210).
5-Aminopentanal => 5-Aminopentanoate. 5-Aminopentanal + NAD+ + H2O <=> 5-Aminopentanoate + NADH + H+ (R12215, EC 1.2.1.19). Catalysed by aminobutyraldehyde dehydrogenase: PSH97_05035.
4-Trimethylammoniobutanal => 4-Trimethylammoniobutanoate. 4-Trimethylammoniobutanal + NAD+ + H2O <=> 4-Trimethylammoniobutanoate + NADH + H+ (R03283, EC 1.2.1.3). Catalysed by aldehyde dehydrogenase (NAD+): PSH97_10525, PSH97_15645.
4-Trimethylammoniobutanoate => Carnitine. 4-Trimethylammoniobutanoate + 2-Oxoglutarate + Oxygen <=> Carnitine + Succinate + CO2 (R02397, EC 1.14.11.1). Catalysed by gamma-butyrobetaine dioxygenase: PSH97_25920.

The pathway described above: Lysine degradation - Pseudomonas cucumis
KEGG pathway pcuc00310
Class: Metabolism > Amino acid metabolism

Modules complete in this genome:
Lysine degradation, bacteria, L-lysine => glutarate => succinate/acetyl-CoA (M00957)
